Dimethylallyl diphosphate biosynthesis in Anaerobacillus arseniciselenatis

Class: Isoprenoid biosynthesis. Proteins placed by automatic annotation (unreviewed entries).

Sub-pathway: dimethylallyl diphosphate from (2E)-4-hydroxy-3-methylbutenyl diphosphate
Step 1 of 1: 4-hydroxy-3-methylbut-2-enyl diphosphate reductase (EC 1.17.7.4). Genes: ispH (BKP35_03900, A0A1S2LUE1)
  dimethylallyl diphosphate + 2 oxidized [2Fe-2S]-[ferredoxin] + H2O = (2E)-4-hydroxy-3-methylbut-2-enyl diphosphate + 2 reduced [2Fe-2S]-[ferredoxin] + 2 H(+) [RHEA:24825]
  isopentenyl diphosphate + 2 oxidized [2Fe-2S]-[ferredoxin] + H2O = (2E)-4-hydroxy-3-methylbut-2-enyl diphosphate + 2 reduced [2Fe-2S]-[ferredoxin] + 2 H(+) [RHEA:24488]
